A KEGG organism pathway
Organism: Lactococcus taiwanensis (Prokaryotes > Bacteria > Bacilli > Lactococcus)
Genes are placed on KEGG's reference pathway by orthology. The organism may not use every step.

## Genes
* secE (JW886_00290): preprotein translocase subunit SecE [K03073]
* secG (JW886_04950): preprotein translocase subunit SecG [K03075]
* secY (JW886_00160): preprotein translocase subunit SecY [K03076]
* yajC (JW886_00395): preprotein translocase subunit YajC [K03210]
* JW886_01625: membrane protein insertase YidC [K03217]
* yidC (JW886_03390): membrane protein insertase YidC [K03217]
* secA (JW886_01475): preprotein translocase subunit SecA [K03070; EC 7.4.2.8]
* ftsY (JW886_04435): signal recognition particle-docking protein FtsY [K03110]
* ffh (JW886_07365): signal recognition particle protein [K03106; EC 3.6.5.4]

The pathway described above: Bacterial secretion system - Lactococcus taiwanensis
KEGG pathway lti03070
Class: Environmental Information Processing > Membrane transport
